EMBL GEMs Yuhushiella deserti CGMCC 4 5579: Glyoxylate and dicarboxylate metabolism
Organism: Yuhushiella deserti CGMCC 4 5579
3 reactions and 4 genes.
The model file names no subsystems; reactions are grouped by the subsystem or pathway that their identifiers have in BiGG, VMH, KEGG or MetaCyc, so a group may be only a fragment of its pathway.

1. Glycolate oxidase (GLYCTO1), EC 1.1.3.15
   Glycolate + O2 => Glyoxylate + Hydrogen peroxide  (cytosol)
   Genes: WP_092527279.1 or WP_092530379.1

2. Glyoxylate oxidase (GLXO1)
   Glyoxylate + H2O + NAD+ => 2 H+ + NADH + Oxalate  (cytosol)
   Genes: WP_092531100.1

3. Glycine oxidase (GLYO1), EC 1.4.3.19, 1.4.3.3
   Glycine + H2O + O2 => Glyoxylate + Hydrogen peroxide + Ammonium  (cytosol)
   Genes: WP_092535135.1